A KEGG organism pathway
Organism: Candidatus Pelagibacter giovannonii (Prokaryotes > Bacteria > Alphaproteobacteria > Pelagibacter)
The steps and any description are KEGG's general ones. This genome's genes are matched to them by orthology.

[Genes]
E5R92_05185: RNA pyrophosphohydrolase [K08311; EC 3.6.1.-]
E5R92_02410: Rne/Rng family ribonuclease [K08300; EC 3.1.26.12]
E5R92_01335: phosphopyruvate hydratase [K01689; EC 4.2.1.11]
pnp (E5R92_04350): polyribonucleotide nucleotidyltransferase [K00962; EC 2.7.7.8]
E5R92_05495: DEAD/DEAH box helicase [K05592; EC 5.6.2.7]
rho (E5R92_04565): transcription termination factor Rho [K03628]
E5R92_01485: ribonuclease J [K12574; EC 3.1.-.-]
dnaK (E5R92_04465): molecular chaperone DnaK [K04043]
groL (E5R92_05500): chaperonin GroEL [K04077; EC 5.6.1.7]
E5R92_05775: CCA tRNA nucleotidyltransferase [K00970; EC 2.7.7.19]

Name of this pathway: RNA degradation - Candidatus Pelagibacter giovannonii
KEGG pathway peg03018
Class: Genetic Information Processing > Folding, sorting and degradation

The correct processing, quality control and turnover of cellular RNA molecules are critical to many aspects in the expression of genetic information. In eukaryotes, two major pathways of mRNA decay exist and both pathways are initiated by poly(A) shortening of the mRNA. In the 5' to 3' pathway, this is followed by decapping which then permits the 5' to 3' exonucleolytic degradation of transcripts. In the 3' to 5' pathway, the exosome, a large multisubunit complex, plays a key role. The exosome exists in archaeal cells, too. In bacteria, endoribonuclease E, a key enzyme involved in RNA decay and processing, organizes a protein complex called degradosome. RNase E or R interacts with the phosphate-dependent exoribonuclease polynucleotide phosphorylase, DEAD-box helicases, and additional factors in the RNA-degrading complex.
